Coenzyme metabolism > tetrapyrrol biosynthesis > heme biosynthesis and modification
Amborella trichopoda, MapMan bin assignment (PLAZA 5.0)

Identifier: 7.12.5
Parent bin: Coenzyme metabolism > tetrapyrrol biosynthesis
Child terms with annotated genes: Coenzyme metabolism > tetrapyrrol biosynthesis > heme biosynthesis and modification > ferrochelatase (2); Coenzyme metabolism > tetrapyrrol biosynthesis > heme biosynthesis and modification > heme oxygenase (2); Coenzyme metabolism > tetrapyrrol biosynthesis > heme biosynthesis and modification > phytochromobilin synthase (1)

Coenzyme metabolism > tetrapyrrol biosynthesis > heme biosynthesis and modification > ferrochelatase (2):
ATR0753G032, ATR0789G132

Coenzyme metabolism > tetrapyrrol biosynthesis > heme biosynthesis and modification > heme oxygenase (2):
ATR0598G012, ATR1120G024

Coenzyme metabolism > tetrapyrrol biosynthesis > heme biosynthesis and modification > phytochromobilin synthase (1):
ATR0721G178
